Glycerol degradation via glycerol kinase pathway in Weissella muntiaci

Class: Polyol metabolism. Proteins placed by automatic annotation (unreviewed entries).

Sub-pathway: sn-glycerol 3-phosphate from glycerol
Step 1 of 1: glycerol kinase (EC 2.7.1.30). Genes: glpK (ESZ50_03175, A0A6C2C906)
  glycerol + ATP = sn-glycerol 3-phosphate + ADP + H(+) [RHEA:21644]
